A KEGG organism pathway
Organism: Moraxella bovis (Prokaryotes > Bacteria > other Gammaproteobacteria > Moraxella)
Projected from a reference pathway through KEGG orthologs, so not all of it need apply to this organism.

Reaction sequence 1 (genes listed for only part of it)
Step 1: Malonyl-[acyl-carrier protein] => Malonyl-[acp] methyl ester. Reaction R09543. No gene is listed for this step.
Step 2: Malonyl-[acp] methyl ester => 3-Ketoglutaryl-[acp] methyl ester. Malonyl-[acp] methyl ester + Malonyl-[acyl-carrier protein] <=> 3-Ketoglutaryl-[acp] methyl ester + CO2 + Acyl-carrier protein (R10115, EC 2.3.1.179, 2.3.1.41). Catalysed by 3-oxoacyl-[acyl-carrier-protein] synthase I: DQF64_13355; 3-oxoacyl-[acyl-carrier-protein] synthase II: fabF (DQF64_00535).
Step 3: 3-Ketoglutaryl-[acp] methyl ester => 3-Hydroxyglutaryl-[acp] methyl ester. 3-Ketoglutaryl-[acp] methyl ester + NADPH + H+ <=> 3-Hydroxyglutaryl-[acp] methyl ester + NADP+ (R10116, EC 1.1.1.100). Catalysed by 3-oxoacyl-[acyl-carrier protein] reductase: fabG (DQF64_12945), DQF64_07945.
Step 4: 3-Hydroxyglutaryl-[acp] methyl ester => Enoylglutaryl-[acp] methyl ester. 3-Hydroxyglutaryl-[acp] methyl ester <=> Enoylglutaryl-[acp] methyl ester + H2O (R10117, EC 4.2.1.59). Catalysed by 3-hydroxyacyl-[acyl-carrier-protein] dehydratase: fabZ (DQF64_03065).
Step 5: Enoylglutaryl-[acp] methyl ester => Glutaryl-[acp] methyl ester. Enoylglutaryl-[acp] methyl ester + NADPH + H+ <=> Glutaryl-[acp] methyl ester + NADP+ (R10118, EC 1.3.1.10). Catalysed by enoyl-[acyl-carrier protein] reductase I: DQF64_10125.
Step 6: Glutaryl-[acp] methyl ester => 3-Ketopimeloyl-[acp] methyl ester. Glutaryl-[acp] methyl ester + Malonyl-[acyl-carrier protein] <=> 3-Ketopimeloyl-[acp] methyl ester + CO2 + Acyl-carrier protein (R10119, EC 2.3.1.179, 2.3.1.41). Catalysed by 3-oxoacyl-[acyl-carrier-protein] synthase I: DQF64_13355; 3-oxoacyl-[acyl-carrier-protein] synthase II: fabF.
Step 7: 3-Ketopimeloyl-[acp] methyl ester => 3-Hydroxypimeloyl-[acp] methyl ester. 3-Ketopimeloyl-[acp] methyl ester + NADPH + H+ <=> 3-Hydroxypimeloyl-[acp] methyl ester + NADP+ (R10120, EC 1.1.1.100). Catalysed by 3-oxoacyl-[acyl-carrier protein] reductase: fabG, DQF64_07945.
Step 8: 3-Hydroxypimeloyl-[acp] methyl ester => Enoylpimeloyl-[acp] methyl ester. 3-Hydroxypimeloyl-[acp] methyl ester <=> Enoylpimeloyl-[acp] methyl ester + H2O (R10121, EC 4.2.1.59). Catalysed by 3-hydroxyacyl-[acyl-carrier-protein] dehydratase: fabZ.
Step 9: Enoylpimeloyl-[acp] methyl ester => Pimeloyl-[acyl-carrier protein] methyl ester. Enoylpimeloyl-[acp] methyl ester + NADPH + H+ <=> Pimeloyl-[acyl-carrier protein] methyl ester + NADP+ (R10122, EC 1.3.1.10). Catalysed by enoyl-[acyl-carrier protein] reductase I: DQF64_10125.
Step 10: Pimeloyl-[acyl-carrier protein] methyl ester => Pimeloyl-[acyl-carrier protein]. Reaction R09725. No gene is listed for this step.

Further reactions
Dethiobiotin => Biotin. Dethiobiotin + Sulfur donor + 2 S-Adenosyl-L-methionine + 2 e- + 2 H+ <=> Biotin + 2 L-Methionine + 2 5'-Deoxyadenosine (R01078, EC 2.8.1.6). Catalysed by biotin synthase: bioB (DQF64_13265).
Biotin => Biotinyl-5'-AMP. ATP + Biotin <=> Diphosphate + Biotinyl-5'-AMP (R01074, EC 6.3.4.15). Catalysed by BirA family transcriptional regulator, biotin operon repressor / biotin---[acetyl-CoA-carboxylase] ligase: DQF64_11685.
Biotinyl-5'-AMP => Holo-[carboxylase]. Biotinyl-5'-AMP + Apo-[carboxylase] <=> AMP + Holo-[carboxylase] (R05145, EC 6.3.4.15). Catalysed by BirA family transcriptional regulator, biotin operon repressor / biotin---[acetyl-CoA-carboxylase] ligase: DQF64_11685.

This pathway is Biotin metabolism - Moraxella bovis.
KEGG pathway mboi00780
Class: Metabolism > Metabolism of cofactors and vitamins

Biotin (vitamin H or vitamin B7) is the essential cofactor of biotin-dependent carboxylases, such as pyruvate carboxylase and acetyl-CoA carboxylase. Mammals cannot synthesize biotin, while in bacteria, fungi, and plants it is synthesized from pimelate thioester through different pathways. In E. coli and many organisms, pimelate thioester is derived from malonyl-ACP. The pathway starts with the methylation to malonyl-ACP methyl ester, followed by the fatty acid chain elongation cycle to form pimeloyl-ACP methyl ester, which is then demethylated to form pimeloyl-ACP. Pimeloyl-ACP is converted to biotin through the final four steps in the biotin bicyclic ring assembly, which are conserved among biotin-producing organisms. In B. subtilis, biotin is derived from pimeloyl-ACP formed by oxidative cleavage of long-chain acyl-ACPs. Some bacteria synthesize biotin from pimeloyl-CoA derived from pimelate. Biotin is covalently attached to biotin-dependent carboxylase by biotin protein ligase, also known as holocarboxylase synthase in mammals, to form an active holocarboxylase. After degradation of the biotinylated carboxylase into biocytin, it is further degraded by biotinidase to release free biotin, which is recycled in holocarboxylase synthesis. Biotin is catabolized by beta-oxidation of the valeric acid side chain or oxidation of sulfur in the heterocyclic ring.
